# Moellerella wisconsensis W17-3

Carbohydrate-active enzymes of this genome, by CAZy family (locus or protein name [GenBank protein]).
Taxonomy ID: 158849
Lineage: cellular organisms; Bacteria; Pseudomonadati; Pseudomonadota; Gammaproteobacteria; Enterobacterales; Morganellaceae; Moellerella
Glycoside Hydrolases (GH) in 27 proteins; GlycosylTransferases (GT) in 27 proteins; Polysaccharide Lyases (PL) in 3 proteins; Carbohydrate Esterases (CE) in 3 proteins; Carbohydrate-Binding Modules (CBM) in 4 proteins

GH1
  MNY68_10305 [UNH25721.1]
GH2
  MNY68_00030 [UNH24204.1]
GH3
  MNY68_11720 [UNH23481.1]
  MNY68_09275 (NagZ) [UNH23048.1]
GH4
  MNY68_10440 [UNH25722.1]
GH13
  MNY68_07780 [UNH25592.1]
GH15
  MNY68_07190 [UNH25487.1]
GH18
  MNY68_07790 [UNH25593.1]
GH23
  MNY68_10655 (MltF) [UNH23291.1]
  MNY68_13225 (SltY) [UNH23761.1]
  MNY68_03240 (MltC) [UNH24777.1]
  MNY68_06380 [UNH25336.1]
GH23+CBM50+CBM50
  MNY68_12750 (MltD) [UNH23669.1]
GH24
  MNY68_09660 [UNH25713.1]
GH32
  MNY68_11510 [UNH23443.1]
  MNY68_12510 [UNH23623.1]
GH73
  MNY68_05720 (FlgJ) [UNH25221.1]
GH102
  MNY68_02650 (MltA) [UNH24677.1]
GH103
  MNY68_07440 [UNH25531.1]
GH105
  MNY68_01530 [UNH24473.1]
  MNY68_11525 [UNH23446.1]
GH154
  MNY68_11590 [UNH23458.1]
GH171
  MNY68_11730 [UNH25740.1]
GHnc
  MNY68_13840 [UNH23871.1]
  MNY68_16120 [UNH25794.1]
  MNY68_09315 (MltG) [UNH23055.1]
GT2
  MNY68_15560 [UNH24163.1]
  MNY68_13395 [UNH23792.1]
  MNY68_11805 [UNH23496.1]
  MNY68_11770 [UNH23490.1]
  MNY68_06475 (ArnC) [UNH25353.1]
GT4
  MNY68_15555 [UNH24162.1]
GT5
  MNY68_07175 (GlgA) [UNH25484.1]
GT8
  MNY68_15545 [UNH24160.1]
  MNY68_15540 [UNH24159.1]
GT9
  MNY68_15505 (RfaF) [UNH24153.1]
  MNY68_15570 (RfaQ) [UNH24165.1]
  MNY68_15510 (RfaC) [UNH24154.1]
GT19
  MNY68_02805 (LpxB) [UNH24706.1]
GT26
  MNY68_14775 (RffM) [UNH24032.1]
GT28
  MNY68_11285 (MurG) [UNH23402.1]
GT30
  MNY68_15525 (WaaA) [UNH24156.1]
GT51
  MNY68_12375 (MrcB) [UNH23599.1]
  MNY68_02240 (MtgA) [UNH24605.1]
  MNY68_00410 (MrcA) [UNH24268.1]
  MNY68_10540 (PbpC) [UNH23269.1]
GT56
  MNY68_14785 [UNH24034.1]
GT83
  MNY68_13810 (ArnT) [UNH23865.1]
  MNY68_06490 (ArnT) [UNH25356.1]
GT119
  MNY68_03750 (MrdB) [UNH24864.1]
  MNY68_11290 (FtsW) [UNH23403.1]
GT120
  MNY68_14780 (WzyE) [UNH24033.1]
GT121
  MNY68_15565 [UNH24164.1]
PL8
  MNY68_11620 [UNH23464.1]
  MNY68_11625 [UNH23465.1]
  MNY68_01520 [UNH24471.1]
CE9
  MNY68_11540 (NagA) [UNH23449.1]
  MNY68_03900 (NagA) [UNH24886.1]
CE11
  MNY68_11255 (LpxC) [UNH23396.1]
CBM48+GH13
  MNY68_07180 (GlgB) [UNH25485.1]
CBM50
  MNY68_03025 (NlpD) [UNH24742.1]
  MNY68_07345 (MepM) [UNH25514.1]